# Protein biosynthesis > ribosome biogenesis > rRNA biosynthesis > ITS1 rRNA removal > pre-rRNA cleavage factor (SLX9)

Organism: Marchantia polymorpha
Source: MapMan bin assignment (PLAZA 5.0)

Genes assigned to this bin (1):
- Mapoly0052s0016

Identifier: 17.1.1.8.2
Parent bin: Protein biosynthesis > ribosome biogenesis > rRNA biosynthesis > ITS1 rRNA removal
